D-alanine biosynthesis in Falsibacillus pallidus

Class: Amino-acid biosynthesis. Proteins placed by automatic annotation (unreviewed entries).

Sub-pathway: D-alanine from L-alanine
Step 1 of 1: alanine racemase (EC 5.1.1.1). Genes: DFR59_11425 (A0A370G7V4)
  L-alanine = D-alanine [RHEA:20249]
